Organism: Galdieria sulphuraria
Source: MapMan bin assignment (Mercator4 X4, Ensembl Plants 39)

Genes assigned to this bin (1):
- Gasu_59960 (endoribonuclease)

MapMan bin: Protein biosynthesis > translation elongation > diphthamide-modification of eEF2 > DPH6 diphthamide synthetase
Identifier: 17.4.4.6
Parent bin: Protein biosynthesis > translation elongation > diphthamide-modification of eEF2
